Organism: Usitatibacter rugosus. Proteins placed by automatic annotation (unreviewed entries).

Member: glucosamine-1-phosphate N-acetyltransferase (EC 2.3.1.157); UDP-N-acetylglucosamine diphosphorylase (EC 2.7.7.23). Genes: glmU (DSM104443_04293, A0A6M4H286)
  alpha-D-glucosamine 1-phosphate + acetyl-CoA = N-acetyl-alpha-D-glucosamine 1-phosphate + CoA + H(+) [RHEA:13725]
  N-acetyl-alpha-D-glucosamine 1-phosphate + UTP + H(+) = UDP-N-acetyl-alpha-D-glucosamine + diphosphate [RHEA:13509]
Member: UDP-3-O-(3-hydroxymyristoyl)glucosamine N-acyltransferase (EC 2.3.1.191). Genes: lpxD_1 (DSM104443_01040, A0A6M4GRN7)
  a UDP-3-O-[(3R)-3-hydroxyacyl]-alpha-D-glucosamine + a (3R)-hydroxyacyl-[ACP] = a UDP-2-N,3-O-bis[(3R)-3-hydroxyacyl]-alpha-D-glucosamine + holo-[ACP] + H(+) [RHEA:53836]
Member: lipid-A-disaccharide synthase (EC 2.4.1.182). Genes: lpxB (DSM104443_01043, A0A6M4GSB0)
  a lipid X + a UDP-2-N,3-O-bis[(3R)-3-hydroxyacyl]-alpha-D-glucosamine = a lipid A disaccharide + UDP + H(+) [RHEA:67828]

Pathway: LPS lipid A biosynthesis (bacterial outer membrane biogenesis) in Usitatibacter rugosus.
